# Riboflavin metabolism - Mucilaginibacter gotjawali
KEGG pathway mgot00740
Organism: Mucilaginibacter gotjawali (Prokaryotes > Bacteria > Bacteroidota > Mucilaginibacter)
Genes are placed on KEGG's reference pathway by orthology. The organism may not use every step.
Class: Metabolism > Metabolism of cofactors and vitamins

[Riboflavin biosynthesis, plants and bacteria, GTP => riboflavin/FMN/FAD (module M00125, partly present)]
(1) GTP => 2,5-Diamino-6-(5-phospho-D-ribosylamino)pyrimidin-4(3H)-one. GTP + 4 H2O <=> Formate + 2,5-Diamino-6-(5-phospho-D-ribosylamino)pyrimidin-4(3H)-one + 2 Orthophosphate (R00425, EC 3.5.4.25). Catalysed by 3,4-dihydroxy 2-butanone 4-phosphate synthase / GTP cyclohydrolase II: ribBA (MgSA37_00887).
(2) 2,5-Diamino-6-(5-phospho-D-ribosylamino)pyrimidin-4(3H)-one => 5-Amino-6-(5'-phosphoribosylamino)uracil. 2,5-Diamino-6-(5-phospho-D-ribosylamino)pyrimidin-4(3H)-one + H2O <=> 5-Amino-6-(5'-phosphoribosylamino)uracil + Ammonia (R03459, EC 3.5.4.26). Catalysed by diaminohydroxyphosphoribosylaminopyrimidine deaminase / 5-amino-6-(5-phosphoribosylamino)uracil reductase: ribD_2 (MgSA37_02951).
(3) 5-Amino-6-(5'-phosphoribosylamino)uracil => 5-Amino-6-(5'-phospho-D-ribitylamino)uracil. 5-Amino-6-(5'-phospho-D-ribitylamino)uracil + NADP+ <=> 5-Amino-6-(5'-phosphoribosylamino)uracil + NADPH + H+ (R03458, EC 1.1.1.193). Catalysed by diaminohydroxyphosphoribosylaminopyrimidine deaminase / 5-amino-6-(5-phosphoribosylamino)uracil reductase: ribD_2.
(4) 5-Amino-6-(5'-phospho-D-ribitylamino)uracil => 5-Amino-6-(1-D-ribitylamino)uracil. Reaction R07280. No gene is listed for this step.
(5) New starting compound: D-Ribulose 5-phosphate => L-3,4-Dihydroxybutan-2-one 4-phosphate. D-Ribulose 5-phosphate <=> L-3,4-Dihydroxybutan-2-one 4-phosphate + Formate (R07281, EC 4.1.99.12). Catalysed by 3,4-dihydroxy 2-butanone 4-phosphate synthase / GTP cyclohydrolase II: ribBA.
(6) 5-Amino-6-(1-D-ribitylamino)uracil + L-3,4-Dihydroxybutan-2-one 4-phosphate => 6,7-Dimethyl-8-(D-ribityl)lumazine. 5-Amino-6-(1-D-ribitylamino)uracil + L-3,4-Dihydroxybutan-2-one 4-phosphate <=> 6,7-Dimethyl-8-(D-ribityl)lumazine + 2 H2O + Orthophosphate (R04457, EC 2.5.1.78). Catalysed by 6,7-dimethyl-8-ribityllumazine synthase: ribH (MgSA37_00209).
(7) 6,7-Dimethyl-8-(D-ribityl)lumazine => Riboflavin. 2 6,7-Dimethyl-8-(D-ribityl)lumazine <=> Riboflavin + 5-Amino-6-(1-D-ribitylamino)uracil (R00066, EC 2.5.1.9). Catalysed by riboflavin synthase: ribE (MgSA37_02153).
(8) Riboflavin => FMN. ATP + Riboflavin <=> ADP + FMN (R00549, EC 2.7.1.26). Catalysed by riboflavin kinase / FMN adenylyltransferase: ribF (MgSA37_00269).
(9) FMN => FAD. ATP + FMN <=> Diphosphate + FAD (R00161, EC 2.7.7.2). Catalysed by riboflavin kinase / FMN adenylyltransferase: ribF.

[Further reactions]
Dimethylallyl phosphate + Reduced FMN => Prenylated FMNH2. Dimethylallyl phosphate + Reduced FMN <=> Prenylated FMNH2 + Orthophosphate (R11225, EC 2.5.1.129). Catalysed by flavin prenyltransferase: MgSA37_02716.
